Pathway: Glutathione metabolism - Streptomyces tendae
KEGG pathway stee00480
Organism: Streptomyces tendae (Prokaryotes > Bacteria > Actinomycetota > Streptomyces)
The steps and any description are KEGG's general ones. This genome's genes are matched to them by orthology.
Only part of this genome's gene assignments is listed here.
Class: Metabolism > Metabolism of other amino acids

Reactions
L-Glutamate => gamma-L-Glutamyl-L-cysteine. ATP + L-Glutamate + L-Cysteine <=> ADP + Orthophosphate + gamma-L-Glutamyl-L-cysteine (R00894, EC 6.3.2.2). Catalysed by glutamate---cysteine ligase: egtA (F3L20_16285).
5-Oxoproline => L-Glutamate. ATP + 5-Oxoproline + 2 H2O <=> ADP + Orthophosphate + L-Glutamate (R00251, EC 3.5.2.9). Catalysed by 5-oxoprolinase (ATP-hydrolysing): F3L20_10850.
Glutathione => Glutathione disulfide. Hydrogen peroxide + 2 Glutathione <=> Glutathione disulfide + 2 H2O (R00274, EC 1.11.1.9). Catalysed by glutathione peroxidase: F3L20_29370.
Glutathione => Cys-Gly + L-Glutamate. Glutathione + H2O <=> Cys-Gly + L-Glutamate (R00494, EC 3.4.19.13). Catalysed by gamma-glutamyltranspeptidase / glutathione hydrolase: ggt (F3L20_13490), F3L20_13620.
Cys-Gly => Glycine + L-Cysteine. Cys-Gly + H2O <=> L-Cysteine + Glycine (R00899, EC 3.4.11.2). Catalysed by aminopeptidase N: pepN (F3L20_23660), pepN (F3L20_26585), pepN (F3L20_26635).
Glutathione + L-Amino acid => (5-L-Glutamyl)-L-amino acid + Cys-Gly. Glutathione + L-Amino acid <=> Cys-Gly + (5-L-Glutamyl)-L-amino acid (R01262, EC 2.3.2.2). Catalysed by gamma-glutamyltranspeptidase / glutathione hydrolase: ggt, F3L20_13620.
R-S-Glutathione => R-S-Cysteinylglycine + L-Glutamate. R-S-Glutathione + H2O <=> R-S-Cysteinylglycine + L-Glutamate (R03916, EC 2.3.2.2). Catalysed by gamma-glutamyltranspeptidase / glutathione hydrolase: ggt, F3L20_13620.
R-S-Cysteinylglycine => S-Substituted L-cysteine + Glycine. R-S-Cysteinylglycine + H2O <=> S-Substituted L-cysteine + Glycine (R04951, EC 3.4.11.2). Catalysed by aminopeptidase N: pepN.
NADP+ => NADPH. 6-Phospho-D-gluconate + NADP+ <=> D-Ribulose 5-phosphate + CO2 + NADPH + H+ (R01528, EC 1.1.1.44). Catalysed by 6-phosphogluconate dehydrogenase: gnd (F3L20_00020), gnd (F3L20_14560), gndA (F3L20_15815).
Putrescine => Spermidine. S-Adenosylmethioninamine + Putrescine <=> 5'-Methylthioadenosine + Spermidine (R01920, EC 2.5.1.16). Catalysed by spermidine synthase: F3L20_01095.
Cadaverine => Aminopropylcadaverine. S-Adenosylmethioninamine + Cadaverine <=> 5'-Methylthioadenosine + Aminopropylcadaverine (R08359, EC 2.5.1.16). Catalysed by spermidine synthase: F3L20_01095.
